Pathway: Nucleotide excision repair - Rossellomorea sedimentorum
KEGG pathway rsj03420
Organism: Rossellomorea sedimentorum (Prokaryotes > Bacteria > Bacilli > Rossellomorea)
Genes are placed on KEGG's reference pathway by orthology. The organism may not use every step.
Only part of this genome's gene assignments is listed here.
Class: Genetic Information Processing > Replication and repair

Genes:
- ligA (V1502_01915): DNA ligase (NAD+) [K01972; EC 6.5.1.2]
- polA (V1502_15875): DNA polymerase I [K02335; EC 2.7.7.7]
- pcrA (V1502_01910): DNA helicase PcrA [K03657; EC 5.6.2.4]
- helD (V1502_04790): RNA polymerase recycling motor HelD [K03657; EC 5.6.2.4]
- uvrB (V1502_18010): excinuclease ABC subunit B [K03702]
- mfd (V1502_00340): transcription-repair coupling factor (superfamily II helicase) [K03723; EC 5.6.2.4]
